Organism: Manihot esculenta
Source: MapMan bin assignment (MapMan store resource 540)

Genes assigned to this bin (3):
- LOC110601769 (AP-1 complex subunit sigma-2)
- LOC110608898 (AP-1 complex subunit sigma-1)
- LOC110611035 (AP-1 complex subunit sigma-2)

MapMan bin: Vesicle trafficking > multi-pathway trafficking regulation > clathrin coated vesicle (CCV) machinery > AP-1 trans-Golgi network cargo adaptor complex > small subunit sigma (AP1S)
Identifier: 22.5.1.2.4
Parent bin: Vesicle trafficking > multi-pathway trafficking regulation > clathrin coated vesicle (CCV) machinery > AP-1 trans-Golgi network cargo adaptor complex
